Protein homeostasis > autophagy > nucleation complexes > phosphatidylinositol 3-kinase component VPS34/PI3K
Physcomitrium patens, MapMan bin assignment (MapMan store resource 542)

Identifier: 19.3.2.1
Parent bin: Protein homeostasis > autophagy > nucleation complexes

Genes assigned to this bin (1):
- pp3c10_8910v3.1
